N-acetylmuramate degradation in Anaerovibrio lipolyticus

Class: Amino-sugar metabolism. Proteins placed by automatic annotation (unreviewed entries).

Member: N-acetylmuramic acid 6-phosphate etherase (EC 4.2.1.126). Genes: murQ (NZ47_12205, A0A0B2JV55)
  N-acetyl-D-muramate 6-phosphate + H2O = N-acetyl-D-glucosamine 6-phosphate + (R)-lactate [RHEA:26410]
